Tetrahydrofolate biosynthesis in Microlunatus soli

Class: Cofactor biosynthesis. Proteins placed by automatic annotation (unreviewed entries).

Sub-pathway: 2-amino-4-hydroxy-6-hydroxymethyl-7,8-dihydropteridine diphosphate from 7,8-dihydroneopterin triphosphate
Step 3 of 4: dihydroneopterin aldolase (EC 4.1.2.25). Genes: SAMN04489812_2049 (A0A1H1SKK7)
  7,8-dihydroneopterin = 6-hydroxymethyl-7,8-dihydropterin + glycolaldehyde [RHEA:10540]
Step 4 of 4: 2-amino-4-hydroxy-6-hydroxymethyldihydropteridine diphosphokinase (EC 2.7.6.3). Genes: SAMN04489812_2048 (A0A1H1SKI6)
  6-hydroxymethyl-7,8-dihydropterin + ATP = (7,8-dihydropterin-6-yl)methyl diphosphate + AMP + H(+) [RHEA:11412]

Sub-pathway: 7,8-dihydrofolate from 2-amino-4-hydroxy-6-hydroxymethyl-7,8-dihydropteridine diphosphate and 4-aminobenzoate
Step 1 of 2: dihydropteroate synthase (EC 2.5.1.15). Genes: SAMN04489812_2050 (A0A1H1SKD7)
  (7,8-dihydropterin-6-yl)methyl diphosphate + 4-aminobenzoate = 7,8-dihydropteroate + diphosphate [RHEA:19949]

Sub-pathway: 5,6,7,8-tetrahydrofolate from 7,8-dihydrofolate
Step 1 of 1: dihydrofolate reductase (EC 1.5.1.3). Genes: SAMN04489812_4163 (A0A1H1XNE0)
  (6S)-5,6,7,8-tetrahydrofolate + NADP(+) = 7,8-dihydrofolate + NADPH + H(+) [RHEA:15009]

Not placed at a step:
Other members. Genes: SAMN04489812_4578 (A0A1H1YH89)
